AGORA2 Sphingosinicella microcystinivorans DSM 19791: genome-scale metabolic model of Sphingosinicella microcystinivorans DSM 19791 (version 2.01)
AGORA2 reconstructs the metabolism of human-associated microbes: drafts from KBase/ModelSEED refined with the DEMETER pipeline (Heinken et al. 2023, PMID 36658342).

The model has 1211 reactions, 1101 metabolites and 719 genes. Metabolites by compartment: cytosol 909, extracellular space 96, periplasm 96.

Subsystems (reactions, genes):
- Transport, periplasmatic: 197, 0
- Fatty acid synthesis: 125, 71
- Glycerophospholipid metabolism: 116, 19
- Exchange/demand reaction: 104, 103
- Valine, leucine, and isoleucine metabolism: 48, 51
- Nucleotide interconversion: 44, 24
- Cell wall biosynthesis: 31, 18
- Lipopolysaccharide biosynthesis: 29, 0
- Glycolysis/gluconeogenesis: 25, 33
- Arginine and proline metabolism: 24, 27
- Methionine and cysteine metabolism: 24, 23
- Glycine, serine, alanine, and threonine metabolism: 22, 34
- Citric acid cycle: 21, 19
- Folate metabolism: 21, 16
- Peptide metabolism: 18, 8
- Ubiquinone and other terpenoid-quinone biosynthesis: 17, 6
- Histidine metabolism: 17, 32
- Terpenoid backbone biosynthesis: 17, 8
- Pyruvate metabolism: 15, 27
- Reactions with no subsystem: 14, 9
- Tryptophan metabolism: 13, 21
- Lysine metabolism: 13, 7
- NAD metabolism: 13, 9
- Phenylalanine metabolism: 12, 12
- Pentose phosphate pathway: 12, 10
- Propanoate metabolism: 11, 35
- Vitamin B12 metabolism: 11, 5
- Purine synthesis: 11, 13
- Vitamin B2 metabolism: 11, 8
- Glyoxylate and dicarboxylate metabolism: 10, 16
- Glutamate metabolism: 10, 12
- CoA synthesis: 10, 10
- Alanine and aspartate metabolism: 10, 17
- Butanoate metabolism: 9, 26
- Vitamin B6 metabolism: 9, 6
- Pyrimidine synthesis: 9, 15
- Heme synthesis: 9, 10
- Fatty acid oxidation: 8, 14
- Aminosugar metabolism: 8, 9
- Glutathione metabolism: 7, 18
- Thiamine metabolism: 7, 9
- Urea cycle: 6, 5
- Tyrosine metabolism: 5, 12
- Biotin metabolism: 5, 8
- Beta-alanine metabolism: 4, 13
- Fructose and mannose metabolism: 4, 4
- Inositol phosphate metabolism: 4, 2
- Sulfur metabolism: 4, 6
- Unassigned: 4, 5
- Cholesterol metabolism: 3, 2
- Pyrimidine catabolism: 3, 3
- Galactose metabolism: 3, 4
- ROS detoxification: 3, 4
- Nucleotide sugar metabolism: 2, 1
- Tetrahydrobiopterin metabolism: 2, 2
- Nitrogen metabolism: 2, 2
- Others: 2, 3
- Starch and sucrose metabolism: 2, 2
- Pentose and glucuronate interconversions: 1, 1
- Carbon fixation pathways in prokaryotes: 1, 20
- Aminobenzoate degradation: 1, 2
- Purine catabolism: 1, 2
- Nucleotide salvage pathway: 1, 1
- tRNA Charging: 1, 1
- Miscellaneous: 1, 1
- Squalene and cholesterol synthesis: 1, 1
- Benzoate degradation: 1, 1
- Oxidative phosphorylation: 1, 1
- Drug metabolism: 1, 0